Organism: Triticum turgidum

Inferred computationally, by protein orthology, from the curated rice pathway; names of forms and residue numbers follow that pathway's proteins.

Steps:

(1) (-)-(4S)-limonene synthase (plastid)
Reaction: GPP -> (-)-limonene + PPi
Takes place in: plastid stroma
Catalyst: (4S)-limonene synthase, (4S)-limonene synthase activity (EC 4.2.3.16)
Where:
  GPP = geranyl diphosphate
  (-)-limonene = (4S)-limonene
  (4S)-limonene synthase = any of Homologues of exostosin family protein (LOC_OS01G01780.1), Homologues of exostosin family protein (LOC_OS01G45350.1)
  Homologues of exostosin family protein (LOC_OS01G01780.1) = any of TRITD3Av1G003810, TRITD0Uv1G022350
  Homologues of exostosin family protein (LOC_OS01G45350.1) = any of TRITD3Bv1G135110, TRITD3Av1G152720

Participating genes (4): TRITD0Uv1G022350, TRITD3Av1G003810, TRITD3Av1G152720, TRITD3Bv1G135110

Pathway: Monoterpene biosynthesis
Plant Reactome R-TTU-1119274; GO: monoterpene biosynthetic process (GO:0043693)

Part of: Secondary metabolism